H3-4: predicted functional interactions
Reactome functional interaction network. Organism: Homo sapiens.

- H3-4 has a predicted functional interaction (classifier score) with ASF1A (0.89), ASF1B (0.93), ATAD2 (0.89), BPTF (0.89), CBX2 (0.89), CBX4 (0.89), CBX6 (0.89), CBX7 (0.89), CDYL2 (0.89), CHAF1A (0.89), CHAF1B (0.93), CHD1 (0.89), CHD5 (0.89), CHD6 (0.89), COPRS (0.89), DOT1L (0.89), EHMT2 (0.89), H1-2 (0.89), H1-4 (0.89), H2AC1 (0.91), H2AC4 (0.92), H2BC13 (0.95), H2BC14 (0.95), H2BC15 (0.96), H2BC21 (0.97), H2BC3 (0.89), H2BC9 (0.95), HAT1 (0.89), HDAC1 (0.89), HDAC2 (0.89), HDAC5 (0.89), HDAC8 (0.89), KDM1B (0.89), KDM2A (0.89), KDM3B (0.89), MACROH2A1 (0.92), MCM2 (0.89), MMS22L (0.89), NAP1L4 (0.93), NSD1 (0.93), PBRM1 (0.89), RBBP4 (0.89), RBBP5 (0.89), RBBP7 (0.89), SMYD3 (0.89), SUZ12 (0.89), TDRD3 (0.89), TONSL (0.89), TOP2A (0.93), TSPYL4 (0.89), UHRF1 (0.89), YEATS4 (0.89), ZMYND11 (0.89).